Anaplerotic Reactions in Corynebacterium terpenotabidum Y 11
Subsystem of EMBL GEMs Corynebacterium terpenotabidum Y 11, a genome-scale metabolic model of Corynebacterium terpenotabidum Y 11. It holds 6 reactions and 7 genes.
The model file names no subsystems; reactions are grouped by the subsystem or pathway that their identifiers have in BiGG, VMH, KEGG or MetaCyc, so a group may be only a fragment of its pathway.

1. Isocitrate lyase (ICL), EC 4.1.3.1
   Isocitrate → Glyoxylate + Succinate  (cytosol)
   Genes: WP_020442042.1

2. Malate synthase (MALS), EC 2.3.3.9
   Acetyl-CoA + Glyoxylate + H2O → CoA + H+ + L-Malate  (cytosol)
   Genes: WP_020442041.1

3. Inorganic diphosphatase (PPA), EC 3.6.1.1
   H2O + Diphosphate → H+ + 2 Phosphate  (cytosol)
   Genes: WP_020440404.1 or WP_041631159.1 or WP_041631178.1

4. Inorganic triphosphatase (PPA2), EC 3.6.1.25
   H2O + Inorganic triphosphate → H+ + Phosphate + Diphosphate  (cytosol)
   Genes: WP_041631178.1

5. Phosphoenolpyruvate carboxylase (PPC), EC 4.1.1.31
   CO2 + H2O + Phosphoenolpyruvate → H+ + Oxaloacetate + Phosphate  (cytosol)
   Genes: WP_020441168.1

6. Phosphoenolpyruvate carboxykinase (PPCK), EC 4.1.1.49
   ATP + Oxaloacetate → ADP + CO2 + Phosphoenolpyruvate  (cytosol)
   Genes: WP_020440243.1

Genes: WP_020442042.1, WP_020442041.1, WP_020440404.1, WP_041631159.1, WP_041631178.1, WP_020441168.1, WP_020440243.1